One subsystem of Gut microbiome atlas model msp_1662, a genome-scale metabolic model of unclassified Lachnospiraceae (metagenomic species pangenome msp_1662): 10 reactions.
The model file names no subsystems; reactions are grouped by the subsystem or pathway that their identifiers have in BiGG, VMH, KEGG or MetaCyc, so a group may be only a fragment of its pathway.

1. ATP:4-amino-5-hydroxymethyl-2-methylpyrimidine 5-phosphotransferase, EC 2.7.1.49
   ATP + Toxopyrimidine -> ADP + 4-Amino-5-phosphomethyl-2-methylpyrimidine  (cytosol)

2. ATP:4-amino-2-methyl-5-phosphomethylpyrimidine phosphotransferase, EC 2.7.4.7
   ATP + 4-Amino-5-phosphomethyl-2-methylpyrimidine <-> ADP + 4-Amino-2-methyl-5-diphosphomethylpyrimidine  (cytosol)

3. 2-Methyl-4-amino-5-hydroxymethylpyrimidine-diphosphate:4-methyl-5-, EC 2.5.1.3
   H+ + 4-Methyl-5--2-phosphoethyl-thiazole + 4-Amino-2-methyl-5-diphosphomethylpyrimidine <-> PPi + Thiamine phosphate  (cytosol)

4. thiamin phosphatase, extracellular, EC 3.1.3.-, 3.1.3.2
   H2O + Thiamine phosphate -> Phosphate + H+ + Thiamin  (cytosol)

5. ATP:thiamin pyrophosphotransferase, EC 2.7.6.2
   ATP + Thiamin -> AMP + TPP  (cytosol)

6. Thiamin diphosphate phosphohydrolase, EC 3.6.1.15
   H2O + TPP -> Phosphate + H+ + Thiamine phosphate  (cytosol)

7. ATP:thiamin pyrophosphotransferase, EC 2.7.4.15, 2.7.6.2
   ATP + TPP <-> ADP + Thiamin triphosphate  (cytosol)

8. ATP:4-methyl-5-(2-hydroxyethyl)-thiazole 2-phosphotransferase, EC 2.7.1.50
   ATP + 4-Methyl-5--2-hydroxyethyl-thiazole -> ADP + 4-Methyl-5--2-phosphoethyl-thiazole  (cytosol)

9. 1-Deoxy-D-xylulose-5-phosphate pyruvate-lyase (carboxylating), EC 2.2.1.7
   Pyruvate + H+ + Glyceraldehyde3-phosphate -> CO2 + 1-deoxy-D-xylulose5-phosphate  (cytosol)

10. L-cysteine:[ThiI] sulfurtransferase, EC 2.8.1.7
   L-Cysteine + C15811 <-> L-Alanine + C15812  (cytosol)

Subsystem: Thiamine metabolism